# Selenocompound metabolism - Cupriavidus campinensis
KEGG pathway ccam00450
Organism: Cupriavidus campinensis (Prokaryotes > Bacteria > Betaproteobacteria > Cupriavidus)
The steps and any description are KEGG's general ones. This genome's genes are matched to them by orthology.
Class: Metabolism > Metabolism of other amino acids

## Reactions
  Hydrogen selenide => Selenophosphoric acid. ATP + Hydrogen selenide + H2O <=> AMP + Selenophosphoric acid + Orthophosphate (R03595, EC 2.7.9.3). Catalysed by selenide, water dikinase: selD (M5D45_26430).
  Selenate => Adenylyl selenate. ATP + Selenate <=> Diphosphate + Adenylyl selenate (R04929, EC 2.7.7.4). Catalysed by sulfate adenylyltransferase subunit 1: M5D45_13375.
  L-Selenocystathionine => Selenohomocysteine. L-Selenocystathionine + H2O <=> Selenohomocysteine + Ammonia + Pyruvate (R04941, EC 4.4.1.13). Catalysed by cysteine-S-conjugate beta-lyase: M5D45_06290, metC (M5D45_19925); cysteine-S-conjugate beta-lyase: M5D45_24690.
  Selenohomocysteine => L-Selenomethionine. Selenohomocysteine + 5-Methyltetrahydropteroyltri-L-glutamate <=> L-Selenomethionine + Tetrahydropteroyltri-L-glutamate (R09365, EC 2.1.1.13, 2.1.1.14). Catalysed by 5-methyltetrahydrofolate--homocysteine methyltransferase: M5D45_00535, metH (M5D45_00540); 5-methyltetrahydropteroyltriglutamate--homocysteine methyltransferase: metE (M5D45_22780).
  L-Selenomethionine => Selenomethionyl-tRNA(Met). ATP + L-Selenomethionine + tRNA(Met) <=> AMP + Diphosphate + Selenomethionyl-tRNA(Met) (R04773, EC 6.1.1.10). Catalysed by methionyl-tRNA synthetase: metG (M5D45_13105).
  Selenite => Hydrogen selenide. Hydrogen selenide + 3 NADP+ + 3 H2O <=> Selenite + 3 NADPH + 5 H+ (R03596, EC 1.8.1.9). Catalysed by thioredoxin reductase (NADPH): trxB (M5D45_03405), M5D45_05280, M5D45_25480, M5D45_25915, M5D45_28775.
  Methylselenic acid => Methaneselenol. 2 NADPH + 2 H+ + Methylselenic acid <=> 2 NADP+ + 2 H2O + Methaneselenol (R09372, EC 1.8.1.9). Catalysed by thioredoxin reductase (NADPH): trxB, M5D45_05280, M5D45_25480, M5D45_25915, M5D45_28775.
